Glycine biosynthesis in Actinomycetospora succinea

Class: Amino-acid biosynthesis. Proteins placed by automatic annotation (unreviewed entries).

Sub-pathway: glycine from L-serine
Step 1 of 1: glycine hydroxymethyltransferase (EC 2.1.2.1). Genes: glyA (EV188_101473, A0A4R6VMN7), glyA (EV188_101720, A0A4V3DB76)
  (6R)-5,10-methylene-5,6,7,8-tetrahydrofolate + glycine + H2O = (6S)-5,6,7,8-tetrahydrofolate + L-serine [RHEA:15481]
